Type II secretion/Type IV pili in Psychrobacter arcticus 273-4

Genome GCF_000012305.1 (Gammaproteobacteria); 16 of 27 orthologous groups present.

- FimT, Type IV pilus assembly protein FimT or FimU (COG4970): PSYC_RS01215 (WP_227500341.1, 165 aa), PSYC_RS01745 (WP_011279644.1, 195 aa)
- GspE, Type II secretion system/type IV pilus assembly ATPase GspE/PulE/PilB (COG2804): PSYC_RS00330 (WP_041757403.1, 569 aa), PSYC_RS04630 (WP_011280166.1, 595 aa)
- GspF, Type II secretion system/type IV pilus membrane platform protein GspF/PulF/PilC (COG1459): PSYC_RS00325 (WP_011279376.1, 407 aa)
- GspL, Type II secretion system/type IV pilus alignment protein GspL/PulL/PilM (COG4972): PSYC_RS09745 (WP_011281141.1, 351 aa)
- GspM, Type II secretion system/type IV pilus alignment protein GspM/PulM/PilN (COG3166): PSYC_RS09740 (WP_011281140.1, 221 aa)
- GspO, Type II secretion system/type IV prepilin peptidase GspO/PulO/PilD (COG1989): PSYC_RS00320 (WP_011279375.1, 299 aa)
- ComE, Type II secretion system/DNA uptake membrane channel ComE/HofQ (COG4796): PSYC_RS09725 (WP_011281137.1, 756 aa)
- PilO, Type II secretion system/type IV pilus alignment protein PilO (COG3167): PSYC_RS09735 (WP_011281139.1, 242 aa)
- FimV, Type IV pilus assembly protein FimV (COG3170): PSYC_RS07285 (WP_011280674.1, 604 aa), PSYC_RS07290 (WP_011280675.1, 531 aa)
- PilA, Type IV pilus major pilin PilA (COG4969): PSYC_RS01250 (WP_011279549.1, 139 aa), PSYC_RS01255 (WP_011279550.1, 137 aa)
- PilE, Type IV pilus minor pilin/pseudopilin PilE (COG4968): PSYC_RS01245 (WP_011279548.1, 145 aa), PSYC_RS11955 (WP_011279547.1, 195 aa)
- PilF, Type IV pilus assembly pilotin PilF, contains TPR repeats (COG3063): PSYC_RS03555 (WP_227500350.1, 310 aa)
- PilT, Type IV pilus retraction ATPase PilT/PilU (COG2805): PSYC_RS01385 (WP_011279575.1, 350 aa)
- PilV, Type IV pilus minor pilin/pseudopilin PilV (COG4967): PSYC_RS01220 (WP_011279543.1, 216 aa)
- PilW, Type IV pilus minor pilin/pseudopilin PilW (COG4966): PSYC_RS01225 (WP_011279544.1, 303 aa)
- PilY1, Type IV pilus tip-associated adhesin PilY1 (COG3419): PSYC_RS01235 (WP_011279546.1, 1251 aa)
Not found in this genome: EpsS (COG6003), GspC (COG3031), GspD (COG1450), GspN (COG6001), GspO (COG2165), GspS (COG6002), PulJ (COG4795), PilJ (COG6004), PilX (COG4726), PilX2 (COG6006), PilY2 (COG6005)
